Organism: Desulfitobacterium hafniense Y51, genome GCF_000010045.1 (Clostridia); 1 of 7 orthologous groups of one pathway present.

- DotG, Type IVB secretion/DNA transfer system protein DotG/IcmE, contains pentapeptide repeats (COG1357): DSY_RS25515 (WP_011462134.1, 357 aa)
Not found in this genome: DotC (COG6034), DotD (COG6035), DotE (COG6036), DotF (COG6037), DotH (COG6038), DotN (COG6039)

Pathway or system: Type IVB secretion/DNA transfer system.
